# Kir3dl1
Organism: Rattus norvegicus (translated from human by orthology)
Evidence: text mining, prediction, high-throughput screens or automatic expansion of pathway diagrams; not curated as such by hand
Identifier: P83556
Protein name: Killer cell immunoglobulin-like receptor 3DL1

Text-mined or predicted regulation:
1. A6HTZ6 induces transcription of Kir3dl1 [ExTRI; PMID 12244166]
2. Atf5 induces transcription of Kir3dl1 [ExTRI; PMID 24379400]
3. Fos (Protein c-Fos) induces transcription of Kir3dl1 [ExTRI; PMID 2111020]
4. Lrrfip1 induces transcription of Kir3dl1 [ExTRI; PMID 9506991]
5. Myc (Myc proto-oncogene protein) induces transcription of Kir3dl1 [ExTRI; PMID 18987359]
6. Transcription factors without a cited paper, each regulates transcription of Kir3dl1: A6HC66 [PAZAR, DoRothEA confidence D]